Protein glycosylation in Agromyces seonyuensis

Class: Protein modification. Proteins placed by automatic annotation (unreviewed entries).

Other members. Genes: GB864_10615 (A0A6I4P427)
